One subsystem of Gut microbiome atlas model msp_1016, a genome-scale metabolic model of unclassified Oscillospiraceae (metagenomic species pangenome msp_1016): 35 reactions.
The model file names no subsystems; reactions are grouped by the subsystem or pathway that their identifiers have in BiGG, VMH, KEGG or MetaCyc, so a group may be only a fragment of its pathway.

1. 5-Aminolevulinate hydro-lyase(adding 5-aminolevulinate and, EC 4.2.1.24
   2 5-Aminolevulinate => 2 H2O + H+ + Porphobilinogen  (cytosol)

2. Porphobilinogen ammonia-lyase (polymerizing), EC 2.5.1.61, 4.3.1.8
   H2O + 4 Porphobilinogen => 4 NH3 + Hydroxymethylbilane  (cytosol)

3. Hydroxymethylbilane hydro-lyase(cyclizing), EC 4.2.1.75
   Hydroxymethylbilane <=> H2O + UroporphyrinogenIII  (cytosol)

4. (S)-4-Amino-5-oxopentanoate 4,5-aminomutase, EC 5.4.3.8
   5-Aminolevulinate <=> L-Glutamate1-semialdehyde  (cytosol)

5. L-glutamate-semialdehyde: NADP+, EC 1.2.1.70
   NADPH + H+ + L-Glutamyl-tRNA-Glu <=> NADP + L-Glutamate1-semialdehyde + tRNA-Glu  (cytosol)

6. L-Glutamate:tRNA(Glu) ligase (AMP-forming), EC 6.1.1.17, 6.1.1.24
   ATP + L-Glutamate + H+ + tRNA-Glu => PPi + AMP + L-Glutamyl-tRNA-Glu  (cytosol)

7. S-Adenosyl-L-methionine:uroporphyrin-III C-methyltransferase, EC 4.99.1.4
   2 H+ + Siroheme => Sirohydrochlorin + Fe2+  (cytosol)

8. S-Adenosyl-L-methionine:uroporphyrin-III C-methyltransferase, EC 1.3.1.76, 2.1.1.107
   NADH + H+ + Sirohydrochlorin => NAD + Precorrin 2  (cytosol)

9. S-Adenosyl-L-methionine:precorrin-4 C20-methyltransferase, EC 2.1.1.130
   S-Adenosyl-L-methionine + H+ + Precorrin 2 <=> S-Adenosyl-homocysteine + Precorrin 3A  (cytosol)

10. S-Adenosyl-L-methionine:1-precorrin-6Y C5,15-methyltransferase, EC 2.1.1.132
   2 S-Adenosyl-L-methionine + Precorrin 6B <=> CO2 + 2 S-Adenosyl-homocysteine + 2 H+ + Precorrin 8  (cytosol)

11. S-Adenosyl-L-methionine:precorrin-3B C17-methyltransferase, EC 2.1.1.131
   S-Adenosyl-L-methionine + Precorrin 3B <=> S-Adenosyl-homocysteine + 2 H+ + Precorrin 4  (cytosol)

12. S-adenosyl-L-methionine:precorrin-4 C11 methyltransferase, EC 2.1.1.133
   S-Adenosyl-L-methionine + Precorrin 4 <=> S-Adenosyl-homocysteine + H+ + Precorrin 5  (cytosol)

13. precorrin-3B C17-methyltransferase, EC 2.1.1.131
   S-Adenosyl-L-methionine + Cobalt-precorrin 3 <=> S-Adenosyl-homocysteine + H+ + Cobalt-precorrin 4  (cytosol)

14. cobalt-precorrin-4 methyltransferase, EC 2.1.1.133
   S-Adenosyl-L-methionine + Cobalt-precorrin 4 <=> S-Adenosyl-homocysteine + Cobalt-precorrin 5  (cytosol)

15. rxn07587, EC 2.1.1.195
   S-Adenosyl-homocysteine + H+ + Cobalt-precorrin 6 => S-Adenosyl-L-methionine + Cobalt-precorrin 5B  (cytosol)

16. coproporphyrinogen-III:S-adenosyl-L-methionine, EC 1.3.99.22
   2 S-Adenosyl-L-methionine + CoproporphyrinogenIII <=> 2 CO2 + 2 L-Methionine + ProtoporphyrinogenIX + 2 5'-Deoxyadenosine  (cytosol)

17. S-adenosyl-L-methionine:cobalt-factor-II C20-methyltransferase, EC 2.1.1.151
   S-Adenosyl-L-methionine + Cobalt-precorrin 2 <=> S-Adenosyl-homocysteine + Cobalt-factor III  (cytosol)

18. rxn07586, EC 3.7.1.12
   H+ + Acetaldehyde + Cobalt-precorrin 5B => H2O + Cobalt-precorrin 5  (cytosol)

19. Precorrin 8X 11,12-methylmutase, EC 5.4.1.2
   H+ + Precorrin 8 <=> Hydrogenobyrinate  (cytosol)

20. rxn06887, EC 6.3.5.9
   2 H2O + 2 ATP + 2 L-Glutamine + Hydrogenobyrinate <=> 2 ADP + 2 Phosphate + 2 L-Glutamate + 2 H+ + Hydrogenobyrinate diamide  (cytosol)

21. adenosylcobyric acid synthase (glutamine-hydrolysing), EC 6.3.5.10
   4 H2O + 4 ATP + 4 L-Glutamine + Adenosyl cobyrinate diamide <=> 4 ADP + 4 Phosphate + 4 L-Glutamate + 4 H+ + Adenosylcobyric acid  (cytosol)

22. rxn06979, EC 6.3.1.-
   2 H2O + 2 ATP + 2 L-Glutamine + Cobyrinate <=> 2 ADP + 2 Phosphate + 2 L-Glutamate + 2 H+ + Cob(II)yrinate diamide  (cytosol)

23. adenosylcobyric acid:(R)-1-aminopropan-2-yl phosphate ligase, EC 6.3.1.10
   ATP + (R)-1-Aminopropan-2-yl phosphate + Adenosylcobyric acid <=> ADP + Phosphate + 2 H+ + Adenosyl cobinamide phosphate  (cytosol)

24. Adenosyl cobinamide kinase, EC 2.7.1.156
   ADP + H+ + Adenosyl cobinamide phosphate => ATP + Adenosyl cobinamide  (cytosol)

25. adenosylcobyric acid:(R)-1-aminopropan-2-ol ligase (ADP-forming), EC 6.3.1.10
   ADP + Phosphate + H+ + Adenosyl cobinamide => ATP + 1-Aminopropan-2-ol + Adenosylcobyric acid  (cytosol)

26. Adenosyl cobinamide phosphate guanyltransferase, EC 2.7.7.62
   GTP + H+ + Adenosyl cobinamide phosphate <=> PPi + Adenosylcobinamide-GDP  (cytosol)

27. Adenosylcobalamin 5'-phosphate synthase, EC 2.7.8.26
   alpha-Ribazole + Adenosylcobinamide-GDP <=> GMP + Calomide  (cytosol)

28. rxn04413, EC 2.7.1.156
   GDP + H+ + Adenosyl cobinamide phosphate => GTP + Adenosyl cobinamide  (cytosol)

29. Protoporphyrin ferro-lyase, EC 4.99.1.1
   Protoporphyrin + Fe2+ => Heme + 2 H+  (cytosol)

30. Nicotinate-nucleotide:dimethylbenzimidazole, EC 2.4.2.21
   Nicotinate ribonucleotide + Dimethylbenzimidazole <=> H+ + Niacin + alpha-Ribazole 5'-phosphate  (cytosol)

31. alpha-ribazole 5-phosphate phosphatase, EC 3.1.3.73
   H2O + alpha-Ribazole 5'-phosphate => Phosphate + H+ + alpha-Ribazole  (cytosol)

32. precorrin-6Y:NADP+ oxidoreductase, EC 1.3.1.54
   NADP + Precorrin 6B <=> NADPH + H+ + Precorrin 6A  (cytosol)

33. precorrin-6A reductase, EC 1.3.1.54
   NADPH + H+ + Cobalt-precorrin 6 <=> NADP + Cobalt-precorrin 6B  (cytosol)

34. precorrin-8X methylmutase, EC 5.4.1.2
   Cobalt-precorrin 8 <=> Cobyrinate  (cytosol)

35. L-threonine-O-3-phosphate carboxy-lyase, EC 4.1.1.81
   H+ + L-Threonine phosphate => CO2 + (R)-1-Aminopropan-2-yl phosphate  (cytosol)

Subsystem: Porphyrin and chlorophyll metabolism